Organism: Prasinoderma coloniale
Source: MapMan bin assignment (PLAZA 5.0)

Genes assigned to this bin (1):
- PRCOL_00002743

MapMan bin: Protein biosynthesis > translation initiation > Pre-Initiation Complex (PIC) module > eIF2 Met-tRNA binding factor activity > eIF2-alpha kinase co-activator (ILITHYIA/GCN1)
Identifier: 17.4.1.2.6
Parent bin: Protein biosynthesis > translation initiation > Pre-Initiation Complex (PIC) module > eIF2 Met-tRNA binding factor activity
